2-deoxy-D-ribose 1-phosphate degradation in Anoxybacteroides voinovskiense

Class: Carbohydrate degradation. Proteins placed by automatic annotation (unreviewed entries).

Sub-pathway: D-glyceraldehyde 3-phosphate and acetaldehyde from 2-deoxy-alpha-D-ribose 1-phosphate
Step 2 of 2: deoxyribose-phosphate aldolase (EC 4.1.2.4). Genes: deoC (GGR02_001349, A0A840DTG5)
  2-deoxy-D-ribose 5-phosphate = D-glyceraldehyde 3-phosphate + acetaldehyde [RHEA:12821]
